EMBL GEMs Alkalibacterium subtropicum DSM 23664, a genome-scale metabolic model of Alkalibacterium subtropicum DSM 23664: subsystems with one or two reactions
The model file names no subsystems; reactions are grouped by the subsystem or pathway that their identifiers have in BiGG, VMH, KEGG or MetaCyc, so a group may be only a fragment of its pathway.

- CoA + 3-Oxoadipyl-CoA -> Acetyl-CoA + Succinyl-CoA in the cytosol. 3-oxoadipyl-CoA thiolase (EC 2.3.1.174), encoded by WP_091528397.1.
Subsystem: Benzoate degradation

- O2 + 2 2-Methylbutanoyl-CoA -> 2 H2O + 2 Trans-2-Methylbut-2-enoyl-CoA in the cytosol. Acyl CoA dehydrogenase  2 methylbutnoyl CoA (EC 1.3.99.2), no gene assigned.
Subsystem: Lipids

- Acetyl phosphate + H2O -> Acetate + H+ + Phosphate in the cytosol. Acylphosphatase (2) (EC 3.6.1.7), encoded by WP_091529013.1.
Subsystem: Pyruvate Met

- DAMP + DATP <-> 2 DADP in the cytosol. Adenylate kinase (d form), encoded by WP_091528612.1 or WP_091528655.1.
Subsystem: Nucleotides

- 2-Oxoglutarate + D-Alanine <-> D-Glutamate + Pyruvate in the cytosol. D-alanine transaminase (EC 2.6.1.21), encoded by WP_091527699.1.
Subsystem: Stickland Reaction

- Formaldehyde + H2O + NAD+ -> Formate + 2 H+ + NADH in the cytosol. Aldehyde dehydrogenase  formaldehyde  NAD (EC 1.2.1.46), encoded by WP_091531903.1.
Subsystem: Redox Metabolism

- ATP [cytosol] + H2O [cytosol] + L-Arginine [extracellular space] -> ADP [cytosol] + L-Arginine [cytosol] + H+ [cytosol] + Phosphate [cytosol]. L-arginine transport via ABC system (EC 3.6.3.21), encoded by WP_091527839.1 and WP_091527840.1 and WP_091531654.1.
- ATP [cytosol] + H2O [cytosol] + Raffinose [extracellular space] -> ADP [cytosol] + H+ [cytosol] + Phosphate [cytosol] + Raffinose [cytosol]. Raffinose transport via ABC system (import), no gene assigned.
Subsystem: ATP-driven transport

- L-Aspartate + H+ -> L-Alanine + CO2 in the cytosol. Aspartate 4-decarboxylase (EC 4.1.1.12), encoded by WP_091528265.1.
Subsystem: Alanine, aspartate and glutamate metabolism

- H+ [extracellular space] + Chorismate [extracellular space] <-> Chorismate [cytosol] + H+ [cytosol]. Chorismate transport inout via proton symport, no gene assigned.
Subsystem: Secondary transporters

- ATP + Deoxyadenosine -> ADP + DAMP + H+ in the cytosol. Deoxyadenosine kinase (EC 2.7.1.76), encoded by WP_091531400.1.
- ATP + IDP -> ADP + ITP in the cytosol. Nucleoside diphosphate kinase  ATPIDP (EC 2.7.4.6), encoded by WP_091531447.1.
Subsystem: Purine metabolism

- D-Alanine + H2O + O2 -> Hydrogen peroxide + Ammonium + Pyruvate in the cytosol. D amino acid oxidase (EC 1.4.3.3), encoded by WP_091531569.1.
Subsystem: Other Amino Acid Metabolism

- CoA + 2 H2O + 1,2-Dihydroxy-1,2-dihydrophenylacetyl-CoA -> (3S)-3-Hydroxyadipyl-CoA + Acetyl-CoA + H+ + H2 in the cytosol. 1,2-Dihydroxy-1,2-dihydrophenylacetyl-CoA Hydratase/Isomerase/Ketothiolase complex, no gene assigned.
Subsystem: Phenylacetyl-CoA pathway

- GTP + 3 H2O -> Formate + 2 H+ + Diphosphate + 2 5 Diamino 6 hydroxy 4 5 phosphoribosylamino pyrimidine in the cytosol. GTP cyclohydrolase II, encoded by WP_091529143.1.
- H+ + H2O + 2 5 Diamino 6 hydroxy 4 5 phosphoribosylamino pyrimidine -> 5-Amino-6-(5'-phosphoribosylamino)uracil + Ammonium in the cytosol. Diaminohydroxyphosphoribosylaminopyrimidine deaminase, encoded by WP_091529146.1.
Subsystem: Riboflavin metabolism

- H+ + NADH + 6,7-Dihydrobiopterin -> NAD+ + Tetrahydrobiopterin in the cytosol. 6,7-dihydropteridine reductase (EC 1.5.1.34), encoded by WP_091528558.1.
Subsystem: Tetrahydrobiopterin

- D-Fructose 1-phosphate <-> Dihydroxyacetone phosphate + D-Glyceraldehyde in the cytosol. D Fructose 1 phosphate D glyceraldehyde 3 phosphate lyase (EC 4.1.2.13), encoded by WP_091531695.1.
Subsystem: Fructose and mannose metabolism

- O2 + Flavin mononucleotide reduced + Hexanesulfonate -> FMN + H+ + H2O + Sulfite + Hexanal in the cytosol. FMN dependent monooxygenase  hexanesulfonate, no gene assigned.
- O2 + Taurine + Flavin mononucleotide reduced -> FMN + H+ + H2O + Sulfite + Aminoacetaldehyde in the cytosol. FMN dependent monooxygenase  taurine, no gene assigned.
Subsystem: Phosphate and sulfur

- FMN + H+ + NADPH -> NADP+ + Flavin mononucleotide reduced in the cytosol. FMN reductase  NADPH dependent, no gene assigned.
- 2 H+ [cytosol] + Nitrate [cytosol] + Menaquinol 7 [cytosol] -> H2O [cytosol] + Nitrite [cytosol] + 2 H+ [extracellular space] + Menaquinone 7 [cytosol]. Nitrate reductase, no gene assigned.
Subsystem: Membrane bioenergetics

- Glycine + H+ + Lipoylprotein -> CO2 + S Aminomethyldihydrolipoylprotein in the cytosol. Glycine-cleavage complex (EC 1.4.4.2), encoded by WP_091528983.1 and WP_091528985.1.
Subsystem: Glycine, serine and threonine metabolism

- 5,6,7,8-Tetrahydrofolate + S Aminomethyldihydrolipoylprotein -> 5,10-Methylenetetrahydrofolate + Ammonium + Dihydrolipolprotein in the cytosol. Glycine cleavage complex (EC 2.1.2.10), encoded by WP_091528986.1 and WP_091529197.1.
Subsystem: One carbon pool by folate

- ATP + L-Glutamate + Ammonium -> ADP + L-Glutamine + H+ + Phosphate in the cytosol. Glutamine synthetase (EC 6.3.1.2), encoded by WP_091528014.1.
- L-Glutamate + H2O + NAD+ -> 2-Oxoglutarate + H+ + NADH + Ammonium in the cytosol. Glutamate dehydrogenase  NAD (EC 1.4.1.4), encoded by WP_091531408.1.
Subsystem: Glutamate metabolism

- 3 H2O + Beta-1,3/1,4-glucan (Barley, n=4, Glc beta1->3,4 Glc) -> 4 D-Glucose in the cytosol. Glucan hydrolysis by beta-1,4- and beta-1,3 glucosidase, encoded by WP_091529194.1.
- 5 H2O + Beta-1,3/1,4-glucan (Barley, n=6, Glc beta1->3,4 Glc) -> 6 D-Glucose in the cytosol. Glucan hydrolysis by beta-1,4- and beta-1,3 glucosidase, encoded by WP_091529194.1.
Subsystem: Glucan Metabolism

- 4-Aminobutanoate [cytosol] + L-Glutamate [extracellular space] <-> L-Glutamate [cytosol] + 4-Aminobutanoate [extracellular space]. 4-aminobutyrate/glutamate antiport, no gene assigned.
Subsystem: Putative Transporters

- ATP + (R)-Glycerate -> 3-Phospho-D-glycerate + ADP + H+ in the cytosol. Glycerate kinase (EC 2.7.1.31), encoded by WP_091528594.1.
Subsystem: Glyoxylate Metabolism

- 2 Reduced glutathione + Hydrogen peroxide -> Oxidized glutathione + 2 H2O in the cytosol. Glutathione peridoxase (EC 1.11.1.9), encoded by WP_091528466.1.
Subsystem: Glutathione metabolism

- Hydroxymethylglutaryl CoA -> Acetoacetate + Acetyl-CoA in the cytosol. Hydroxymethylglutaryl-CoA lyase (EC 4.1.3.4), no gene assigned.
Subsystem: Terpenoid backbone biosynthesis

- Potassium [cytosol] + H+ [extracellular space] -> H+ [cytosol] + Potassium [extracellular space]. Potassium transport out via proton antiport, encoded by WP_091530623.1 or WP_091530626.1 or WP_091530628.1 or WP_091530636.1 or WP_091530639.1.
Subsystem: Channel-type facilitator

- 14 H2O + Laminarin (n=30 repeat units, beta -1,3 glc) -> 15 Laminaribiose in the extracellular space. Laminarinase (extracellular), encoded by WP_091529194.1.
Subsystem: Laminarine Metabolism

- CoA + NAD+ + Propanal <-> H+ + NADH + Propanoyl-CoA in the cytosol. Methylmalonate-semialdehyde dehydrogenase (propanol) (EC 1.2.1.87), no gene assigned.
Subsystem: 1 2 Propanediol Catabolism

- NAD+ + D-Mannitol -> D-Fructose + H+ + NADH in the cytosol. Mannitol dehydrogenase (fructose) (EC 1.1.1.67), no gene assigned.
- NAD+ + D-Mannitol <-> H+ + D-Mannose + NADH in the cytosol. Mannitol dehydrogenase (EC 1.1.1.255), no gene assigned.
Subsystem: Mannitol Metabolism

- H+ + Nicotinate + 5-Phospho-alpha-D-ribose 1-diphosphate -> Nicotinate D-ribonucleotide + Diphosphate in the cytosol. NAPRTase (EC 2.4.2.11), encoded by WP_091529589.1.
Subsystem: Nicotinate and nicotinamide metabolism

- ATP + H2O -> ADP + H+ + Phosphate in the cytosol. Nucleoside-triphosphatase (ATP) (EC 3.6.4.9), encoded by WP_091527952.1 or WP_091528103.1 or WP_091528246.1.
- ATP + H2O -> ADP + H+ + Phosphate in the cytosol. ATP maintenance requirement (EC 3.6.1.15, 3.6.1.3, 3.6.1.5), spontaneous (no gene).
Subsystem: Biomass and maintenance functions

- Phenylacetic acid [extracellular space] <-> Phenylacetic acid [periplasm]. Phenylacetic acid transport via outer membrane porin, encoded by WP_091531442.1.
Subsystem: Aromatic Acid Breakdown

- H2 + O2 + Phenylacetyl-CoA -> 1,2-Dihydroxy-1,2-dihydrophenylacetyl-CoA in the cytosol. Phenylacetyl-CoA oxygenase/reductase, no gene assigned.
Subsystem: Phenylalanine metabolism

- O2 + L-Phenylalanine + Tetrahydrobiopterin -> H2O + L-Tyrosine + 6,7-Dihydrobiopterin in the cytosol. L-Phenylalanine,tetrahydrobiopterin:oxygen oxidoreductase (4-hydroxylating) Phenylalanine, tyrosine and tryptophan biosynthesis EC:1.14.16.1, no gene assigned.
Subsystem: Homogentisate Pathway

- ATP + Bicarbonate + Propanoyl-CoA -> ADP + H+ + (S)-Methylmalonyl-CoA + Phosphate in the cytosol. Propionyl-CoA carboxylase (EC 6.4.1.3), no gene assigned.
Subsystem: Propanoate metabolism

- ATP + Diphosphate -> ADP + Inorganic triphosphate in the cytosol. Polyphosphate kinase, encoded by WP_091528379.1 or WP_091530849.1.
- ATP + Phosphate -> ADP + Diphosphate in the cytosol. Polyphosphate kinase, encoded by WP_091530849.1.
Subsystem: Respiration

- 399 H2O + Pullulan (n=1200 repeat units, alpha-1,4 and alph-1,6 bounds) -> 400 Maltotriose in the extracellular space. Pullulane hydrolysis by alpha-1,6 pullulanase and ?, encoded by WP_091528716.1.
Subsystem: Starch metabolism

- O2 + Pyridoxine -> Hydrogen peroxide + Pyridoxal in the cytosol. Pyridoxine oxidase (EC 1.4.3.5), encoded by WP_091531810.1.
Subsystem: Vitamin B6 metabolism

- H2O + Raffinose -> D-Fructose + Melibiose in the cytosol. Raffinose hydrolyzing enzyme (EC 3.2.1.26), encoded by WP_091530802.1 or WP_091531270.1.
Subsystem: Raffinose Metabolism

- H2O + Raffinose -> D-Fructose + Melibiose in the periplasm. Raffinose hydrolase (EC 3.2.1.26), encoded by WP_091531270.1.
Subsystem: Alternate Carbon source

- ATP + D-Ribulose -> ADP + H+ + D-Ribulose 5-phosphate in the cytosol. RBK Dr (EC 2.7.1.16, 2.7.1.47), no gene assigned.
Subsystem: Pentose and glucuronate interconversions

- Hydrogen peroxide + Reduced thioredoxin -> 2 H2O + Oxidized thioredoxin in the cytosol. Hydrogen peroxide reductase (thioredoxin) (EC 1.11.1.16), encoded by (WP_091529076.1 and WP_091531379.1) or (WP_091531379.1 and WP_091531664.1).
Subsystem: Cofactor and Prosthetic Group Metabolism

- 2-Oxoglutarate + L-Tryptophan <-> L-Glutamate + Indolepyruvate in the cytosol. Tryptophan transaminase (EC 2.6.1.27), encoded by WP_091529741.1 or WP_091531058.1.
Subsystem: Tryptophan metabolism

- H2O + UDP-N-acetyl-D-glucosamine -> N-Acetyl-D-mannosamine + H+ + UDP in the cytosol. UDP-N-acetyl-D-glucosamine 2-epimerase (Hydrolysis) (EC 5.1.3.7), encoded by WP_091529192.1.
Subsystem: Aminosugar metabolism

- H2O + Xylan (12 backbone units, 3 glcur side chain) -> Xylan (4 backbone units, 1 glcur side chain) + Xylan (8 backbone units, 2 glcur side chain) in the extracellular space. Xylanase (endo-acting) (extracellular), encoded by WP_091531896.1.
- H2O + Xylan (8 backbone units, 2 glcur side chain) -> 2 Xylan (4 backbone units, 1 glcur side chain) in the extracellular space. Xylanase (endo-acting) (extracellular), encoded by WP_091531896.1.
Subsystem: Xylan Metabolism